Ommochrome biosynthesis in Glossina morsitans morsitans

Class: Pigment biosynthesis. Proteins placed by automatic annotation (unreviewed entries).

Member: tryptophan 2,3-dioxygenase (EC 1.13.11.11). Genes: D3TPI1, GMOY001301 (A0A1B0FCL6)
  L-tryptophan + O2 = N-formyl-L-kynurenine [RHEA:24536]
